# Lipid metabolism > fatty acid biosynthesis

Organism: Medicago truncatula
Source: MapMan bin assignment (PLAZA 5.0)

Lipid metabolism > fatty acid biosynthesis > citrate shuttle (14):
Medtr1g112340, Medtr3g110330, Medtr2g101040, Medtr8g014390, Medtr8g102620, Medtr8g086070, Medtr2g025470, Medtr2g025480, Medtr2g062920, Medtr8g005980, Medtr1g043040, Medtr1g076130, Medtr2g034090, Medtr5g033920

Lipid metabolism > fatty acid biosynthesis > acetyl-CoA generation (13):
- Medtr1g076540
- Medtr1g096240
- Medtr1g099360
- Medtr1g105965
- Medtr1g111140
- Medtr2g024310
- Medtr2g034580
- Medtr3g076630
- Medtr4g121880
- Medtr5g014140
- Medtr6g034195
- Medtr7g084850
- Medtr8g024310

Lipid metabolism > fatty acid biosynthesis > acetyl-CoA carboxylation (11):
Medtr2g103280 Medtr3g071960 Medtr3g073820 Medtr3g073860 Medtr4g034770 Medtr5g083520 Medtr6g015020 Medtr7g013100 Medtr7g066870 Medtr7g080290 Medtr8g101330

Lipid metabolism > fatty acid biosynthesis > plastidial fatty acid synthase (ptFAS) system (24):
Medtr1g081920, Medtr1g103020, Medtr2g008620, Medtr2g020360, Medtr2g043530, Medtr2g066850, Medtr2g105100, Medtr3g084450, Medtr3g084470, Medtr3g085740, Medtr3g099020, Medtr4g007180, Medtr4g074950, Medtr4g094265, Medtr4g096690, Medtr4g112970, Medtr4g118750, Medtr4g124880, Medtr5g009640, Medtr7g053290, Medtr7g056233, Medtr8g083170, Medtr8g099695, Medtr8g099920

Lipid metabolism > fatty acid biosynthesis > mitochondrial fatty acid synthase (mtFAS) system (12):
- Medtr1g059790
- Medtr4g133928
- Medtr4g011790
- Medtr8g095460
- Medtr0446s0010
- Medtr4g013210
- Medtr1g069385
- Medtr7g080760
- Medtr3g031380
- Medtr5g087960
- Medtr7g080390
- Medtr2g095840

Lipid metabolism > fatty acid biosynthesis > endoplasmic reticulum-localized fatty acid elongase (FAE) system (42):
Medtr1g021915, Medtr1g035890, Medtr1g041085, Medtr1g076430, Medtr1g102290, Medtr1g110930, Medtr1g115560, Medtr2g007020, Medtr2g013740, Medtr2g036780, Medtr2g054940, Medtr2g096210, Medtr2g436480, Medtr3g072940, Medtr3g072980, Medtr3g086190, Medtr3g086210, Medtr3g100150, Medtr3g105550, Medtr3g111610, Medtr4g054260, Medtr4g054415, Medtr4g054630, Medtr4g062170, Medtr4g062190,
Medtr4g062270, Medtr4g070270, Medtr4g113280, Medtr5g019330, Medtr5g056510, Medtr5g087590, Medtr6g032965, Medtr6g051440, Medtr6g074880, Medtr7g081695, Medtr7g113780, Medtr7g118160, Medtr7g118170, Medtr8g078200, Medtr8g081600, Medtr8g089575, Medtr8g471160

Lipid metabolism > fatty acid biosynthesis > fatty acid desaturation (31):
- Medtr1g029150
- Medtr1g054035
- Medtr1g111880
- Medtr2g460790
- Medtr3g051220
- Medtr3g079510
- Medtr3g089025
- Medtr3g089973
- Medtr3g089980
- Medtr3g090010
- Medtr3g090020
- Medtr3g090100
- Medtr3g090110
- Medtr3g092095
- Medtr3g102780
- Medtr3g464330
- Medtr3g479590
- Medtr4g010150
- Medtr4g015630
- Medtr4g022350
- Medtr4g087440
- Medtr4g130980
- Medtr5g024130
- Medtr5g045630
- Medtr5g071170
- Medtr7g068780
- Medtr7g087090
- Medtr7g093200
- Medtr7g117990
- Medtr8g027080
- Medtr8g044160

Identifier: 5.1
Parent bin: Lipid metabolism
Child terms with annotated genes: Lipid metabolism > fatty acid biosynthesis > citrate shuttle (14); Lipid metabolism > fatty acid biosynthesis > acetyl-CoA generation (13); Lipid metabolism > fatty acid biosynthesis > acetyl-CoA carboxylation (11); Lipid metabolism > fatty acid biosynthesis > plastidial fatty acid synthase (ptFAS) system (24); Lipid metabolism > fatty acid biosynthesis > mitochondrial fatty acid synthase (mtFAS) system (12); Lipid metabolism > fatty acid biosynthesis > endoplasmic reticulum-localized fatty acid elongase (FAE) system (42); Lipid metabolism > fatty acid biosynthesis > fatty acid desaturation (31)
